7,8-dihydroneopterin triphosphate biosynthesis in Limimaricola pyoseonensis

Class: Cofactor biosynthesis. Proteins placed by automatic annotation (unreviewed entries).

Sub-pathway: 7,8-dihydroneopterin triphosphate from GTP
Step 1 of 1: GTP cyclohydrolase I (EC 3.5.4.16). Genes: folE2 (SAMN04488567_1776, A0A1G7D3U5)
  GTP + H2O = 7,8-dihydroneopterin 3'-triphosphate + formate + H(+) [RHEA:17473]
